Organism: Listeria monocytogenes EGD-e, genome GCF_000196035.1 (Bacilli); 7 of 7 orthologous groups of one pathway present.

- SsuD, Pyrimidine monooxygenase RutA (COG2141; EC 1.14.99.46): lmo2343 (NP_465866.1, 440 aa), lmo2345 (NP_465868.1, 331 aa)
  (1) uracil + FMNH2 + NADH + O2 = (Z)-3-ureidoacrylate + FMN + NAD(+) + H2O + H(+). (2) thymine + FMNH2 + NADH + O2 = (Z)-2-methylureidoacrylate + FMN + NAD(+) + H2O + H(+)
- PncA, Ureidoacrylate amidohydrolase (COG1335; EC 3.5.1.110): lmo0629 (NP_464156.1, 175 aa), lmo2571 (NP_466094.1, 210 aa)
  (1) (Z)-3-ureidoacrylate + H2O + H(+) = (Z)-3-aminoacrylate + NH4(+) + CO2. (2) (Z)-2-methylureidoacrylate + H2O + H(+) = (Z)-2-methylaminoacrylate + NH4(+) + CO2
- RidA, Enamine deaminase RidA (COG0251; EC 3.5.99.10): lmo0844 (NP_464370.1, 125 aa)
  (1) 2-iminobutanoate + H2O = 2-oxobutanoate + NH4(+). (2) 2-iminopropanoate + H2O = pyruvate + NH4(+)
- NfnB, Malonic semialdehyde reductase (COG0778; EC 1.1.1.298): lmo0103 (NP_463636.1, 210 aa), lmo0295 (NP_463826.1, 245 aa), lmo0485 (NP_464013.1, 191 aa), lmo0936 (NP_464461.1, 246 aa), lmo2111 (NP_465635.1, 243 aa)
  3-hydroxypropanoate + NADP(+) = 3-oxopropanoate + NADPH + H(+)
- YdfG, 3-hydroxy acid dehydrogenase (COG4221; 1.1.1.298;EC 1.1.1.381): lmo0432 (NP_463961.1, 248 aa)
  3-hydroxypropanoate + NADP(+) = 3-oxopropanoate + NADPH + H(+); L-allo-threonine + NADP(+) = aminoacetone + CO2 + NADPH
- RutF, NADH-flavin reductase (COG1853; EC 1.5.1.42): lmo0761 (NP_464288.1, 206 aa), lmo1050 (NP_464575.1, 184 aa)
  FMNH2 + NAD(+) = FMN + NADH + 2 H(+)
- UraA, Xanthine/uracil permease (COG2233): lmo1839 (NP_465364.1, 428 aa), lmo1884 (NP_465408.1, 435 aa)

Pathway or system: Pyrimidine degradation.
